Thiamine biosynthesis in Nocardia brasiliensis ATCC 700358 HUJEG-1

Genome GCF_000250675.2 (Actinomycetota); 7 of 11 orthologous groups present.

- ThiC, 4-amino-2-methyl-5-hydroxymethylpyrimidine (HMP) synthase ThiC (COG0422; EC 4.1.99.17): O3I_RS39880 (WP_041563168.1, 549 aa)
- ThiD, Hydroxymethylpyrimidine/phosphomethylpyrimidine kinase (COG0351; EC 2.7.1.49;EC 2.7.4.7): O3I_RS40030 (WP_014988776.1, 281 aa)
- ThiS, Sulfur carrier protein ThiS (COG2104): O3I_RS40130 (WP_014988797.1, 72 aa)
- ThiE, Thiamine monophosphate synthase (COG0352; EC 2.5.1.3): O3I_RS40140 (WP_029893276.1, 232 aa)
- ThiG, Thiazole synthase ThiGH, ThiG subunit (COG2022; EC 2.8.1.10): O3I_RS40125 (WP_014988796.1, 254 aa)
- ThiH, 2-iminoacetate synthase ThiH (COG1060; EC 4.1.99.19): O3I_RS36055 (WP_051066822.1, 864 aa)
- ThiL, Thiamine monophosphate kinase (COG0611; EC 2.7.4.16): O3I_RS31775 (WP_014987126.1, 353 aa)
Not found in this genome: ThiI (COG0301), ThiM (COG2145), ThiN (COG1564), ThiR (COG1992)
